Acarbose and validamycin biosynthesis - Lysobacter yananisis
KEGG pathway lya00525
Organism: Lysobacter yananisis (Prokaryotes > Bacteria > other Gammaproteobacteria > Lysobacter)
The steps and any description are KEGG's general ones. This genome's genes are matched to them by orthology.
Class: Metabolism > Biosynthesis of other secondary metabolites

Reactions
* D-Glucose 1-phosphate => dTDP-glucose. dTTP + D-Glucose 1-phosphate <=> Diphosphate + dTDP-glucose (R02328, EC 2.7.7.24). Catalysed by glucose-1-phosphate thymidylyltransferase: rfbA (RDV84_14570).
* dTDP-glucose => dTDP-4-oxo-6-deoxy-D-glucose. dTDP-glucose <=> dTDP-4-oxo-6-deoxy-D-glucose + H2O (R06513, EC 4.2.1.46). Catalysed by dTDP-glucose 4,6-dehydratase: rfbB (RDV84_14565).
